Organism: Vanilla planifolia
Source: MapMan bin assignment (PLAZA 5.0)

Genes assigned to this bin (1):
- HPP92_003965

MapMan bin: Cell cycle organisation > cytokinesis > phragmoplast disassembly > NACK-PQR signalling pathway > MAPK-kinase (NQK/ANQ)
Identifier: 13.4.4.1.3
Parent bin: Cell cycle organisation > cytokinesis > phragmoplast disassembly > NACK-PQR signalling pathway
